Organism: Arcticibacter tournemirensis. Proteins placed by automatic annotation (unreviewed entries).

Member: ribonucleoside-diphosphate reductase (EC 1.17.4.1). Genes: F1649_10870 (A0A5M9H799), F1649_10875 (A0A5M9HAG8)
  a 2'-deoxyribonucleoside 5'-diphosphate + [thioredoxin]-disulfide + H2O = a ribonucleoside 5'-diphosphate + [thioredoxin]-dithiol [RHEA:23252]

Pathway: DNA replication (genetic information processing) in Arcticibacter tournemirensis.
